Organism: Sequoiadendron giganteum
Source: MapMan bin assignment (PLAZA 5.0)

Hydroxymethyltransferase (2):
SEGI_00104 SEGI_00236

MapMan bin: Amino acid metabolism > biosynthesis > serine family > glycine
Identifier: 4.1.4.3
Parent bin: Amino acid metabolism > biosynthesis > serine family
Child terms with annotated genes: Amino acid metabolism > biosynthesis > serine family > glycine > serine hydroxymethyltransferase (SHM) (2)
